A KEGG organism pathway
Organism: Franconibacter pulveris (Prokaryotes > Bacteria > Enterobacteria > Franconibacter)
Genes are placed on KEGG's reference pathway by orthology. The organism may not use every step.

Reactions:
- 5-Carboxy-2-pentenoyl-CoA => (3S)-3-Hydroxyadipyl-CoA. 5-Carboxy-2-pentenoyl-CoA + H2O <=> (3S)-3-Hydroxyadipyl-CoA (R06942, EC 4.2.1.17). Catalysed by 3-hydroxyacyl-CoA dehydrogenase / enoyl-CoA hydratase / 3-hydroxybutyryl-CoA epimerase: fadJ (ACBV55_16250); 3-hydroxyacyl-CoA dehydrogenase / enoyl-CoA hydratase / 3-hydroxybutyryl-CoA epimerase / enoyl-CoA isomerase: fadB (ACBV55_01035).
- (3S)-3-Hydroxyadipyl-CoA => 3-Oxoadipyl-CoA. (3S)-3-Hydroxyadipyl-CoA + NAD+ <=> 3-Oxoadipyl-CoA + NADH + H+ (R06941, EC 1.1.1.35). Catalysed by 3-hydroxyacyl-CoA dehydrogenase / enoyl-CoA hydratase / 3-hydroxybutyryl-CoA epimerase: fadJ; 3-hydroxyacyl-CoA dehydrogenase / enoyl-CoA hydratase / 3-hydroxybutyryl-CoA epimerase / enoyl-CoA isomerase: fadB.

Name of this pathway: Caprolactam degradation - Franconibacter pulveris
KEGG pathway fpul00930
Class: Metabolism > Xenobiotics biodegradation and metabolism
